Pathway: Glycosaminoglycan degradation - Chiloscyllium plagiosum (whitespotted bambooshark)
KEGG pathway cpla00531
Organism: Chiloscyllium plagiosum (whitespotted bambooshark) (Eukaryotes > Animals > other Vertebrates > Cartilaginous fishes)
The steps and any description are KEGG's general ones. This genome's genes are matched to them by orthology.
Class: Metabolism > Glycan biosynthesis and metabolism

Heparan sulfate degradation (module M00078, complete in this genome):
1) Heparan sulfate <=> (GlcA)2 (GlcN)1 (GlcNAc)1 (LIdoA)1 (S)4. Heparan sulfate + H2O <=> Heparan sulfate + G13034 (R07811, EC 3.2.1.166, 3.2.1.-). Catalysed by heparanase: hpse (122539446); heparanase 2: hpse2 (122561330).
2) (GlcA)2 (GlcN)1 (GlcNAc)1 (LIdoA)1 (S)4 => (GlcA)2 (GlcN)1 (GlcNAc)1 (LIdoA)1 (S)3. G13034 + H2O <=> G13035 + Sulfate (R07812, EC 3.1.6.13). Catalysed by iduronate 2-sulfatase: ids (122557433).
3) (GlcA)2 (GlcN)1 (GlcNAc)1 (LIdoA)1 (S)3 => (GlcA)2 (GlcN)1 (GlcNAc)1 (S)3. G13035 + H2O <=> G13036 + L-Iduronic acid (R07813, EC 3.2.1.76). Catalysed by L-iduronidase: idua (122539313).
4) (GlcA)2 (GlcN)1 (GlcNAc)1 (S)3 => (GlcA)2 (GlcN)1 (GlcNAc)1 (S)2. G13036 + H2O <=> G13037 + Sulfate (R07814, EC 3.10.1.1). Catalysed by N-sulfoglucosamine sulfohydrolase: sgsh (122562250).
5) (GlcA)2 (GlcN)1 (GlcNAc)1 (S)2 => (GlcA)2 (GlcNAc)2 (S)2. Acetyl-CoA + G13037 <=> CoA + G13038 (R07815, EC 2.3.1.78). Catalysed by heparan-alpha-glucosaminide N-acetyltransferase: hgsnat (122539253).
6) (GlcA)2 (GlcNAc)2 (S)2 => (GlcA)2 (GlcNAc)1 (S)2. G13038 + H2O <=> G13039 + N-Acetyl-D-glucosamine (R07816, EC 3.2.1.50). Catalysed by alpha-N-acetylglucosaminidase: naglu (122565522).
7) (GlcA)2 (GlcNAc)1 (S)2 => (GlcA)2 (GlcNAc)1 (S)1. Reaction R07817. No gene is listed for this step.
8) (GlcA)2 (GlcNAc)1 (S)1 => (GlcA)1 (GlcNAc)1 (S)1. G13040 + H2O <=> G09660 + D-Glucuronate (R07818, EC 3.2.1.31). Catalysed by beta-glucuronidase: gusb (122564074).
9) (GlcA)1 (GlcNAc)1 (S)1 => (GlcA)1 (GlcNAc)1. G09660 + H2O <=> G02632 + Sulfate (R07819, EC 3.1.6.14). Catalysed by N-acetylglucosamine-6-sulfatase: gnsa (122559724), gnsb (122543110).

Keratan sulfate degradation (module M00079, complete in this genome):
1) Keratan sulfate => (Gal)2 (GlcNAc)2 (S)3. Reaction R07805. No gene is listed for this step.
2) (Gal)2 (GlcNAc)2 (S)3 => (Gal)2 (GlcNAc)2 (S)2. G01945 + H2O <=> G01977 + Sulfate (R07806, EC 3.1.6.4). Catalysed by N-acetylgalactosamine-6-sulfatase: galns (122558182).
3) (Gal)2 (GlcNAc)2 (S)2 => (Gal)1 (GlcNAc)2 (S)2. G01977 + H2O <=> G13073 + D-Galactose (R07807, EC 3.2.1.23). Catalysed by beta-galactosidase: glb1 (122564478).
4) (Gal)1 (GlcNAc)2 (S)2 => (Gal)1 (GlcNAc)2 (S)1. G13073 + H2O <=> G13074 + Sulfate (R07808, EC 3.1.6.14). Catalysed by N-acetylglucosamine-6-sulfatase: gnsa, gnsb.
5) (Gal)1 (GlcNAc)2 (S)1 => (Gal)1 (GlcNAc)1 (S)1. G13074 + H2O <=> G01391 + N-Acetyl-D-glucosamine (R07809, EC 3.2.1.52). Catalysed by hexosaminidase: hexb (122558713).
Alternative to steps 4-5: (Gal)1 (GlcNAc)2 (S)2 => (Gal)1 (GlcNAc)1 (S)1. G13073 + H2O <=> G01391 + N-Acetyl-D-glucosamine 6-sulfate (R07810, EC 3.2.1.52). Catalysed by hexosaminidase: hexb.

Dermatan sulfate degradation (module M00076, complete in this genome):
1) Dermatan sulfate => (GalNAc)2 (GlcA)1 (LIdoA)1 (S)3. Reaction R07820. No gene is listed for this step.
2) (GalNAc)2 (GlcA)1 (LIdoA)1 (S)3 => (GalNAc)2 (GlcA)1 (LIdoA)1 (S)2. G13041 + H2O <=> G13042 + Sulfate (R07821, EC 3.1.6.13). Catalysed by iduronate 2-sulfatase: ids.
3) (GalNAc)2 (GlcA)1 (LIdoA)1 (S)2 => (GalNAc)2 (GlcA)1 (S)2. G13042 + H2O <=> G12336 + L-Iduronic acid (R07822, EC 3.2.1.76). Catalysed by L-iduronidase: idua.
4) (GalNAc)2 (GlcA)1 (S)2 => (GalNAc)2 (GlcA)1 (S)1. G12336 + H2O <=> G13043 + Sulfate (R07823, EC 3.1.6.12). Catalysed by arylsulfatase B: arsb (122558402).
5) (GalNAc)2 (GlcA)1 (S)1 => DWA-2. G13043 + H2O <=> DWA-2 + N-Acetylgalactosamine (R07824, EC 3.2.1.35). Catalysed by hyaluronoglucosaminidase: 122562931, 122558866, 122558868, 122559115, 122559116, 122559191, 122559245, 122559370, hyal6 (122559371).

Further reactions:
(GalNAc)2 (GlcA)1 (S)2 => DWA-2. G12336 + H2O <=> DWA-2 + N-Acetylgalactosamine 4-sulfate (R07825, EC 3.2.1.35). Catalysed by hyaluronoglucosaminidase: 122562931, 122558866, 122558868, 122559115, 122559116, 122559191, 122559245, 122559370, hyal6.
Hyaluronic acid => (GlcA)2 (GlcNAc)2. Hyaluronic acid + H2O <=> Hyaluronic acid + G00526 (R10905, EC 3.2.1.35). Catalysed by hyaluronoglucosaminidase: 122562931, 122558866, 122558868, 122559115, 122559116, 122559191, 122559245, 122559370, hyal6.
(GlcA)2 (GlcNAc)2 => (GlcA)1 (GlcNAc)2. G00526 + H2O <=> G00711 + D-Glucuronate (R10830, EC 3.2.1.31). Catalysed by beta-glucuronidase: gusb.

Compounds on the reference map, across all species:
Dermatan sulfate; Keratan sulfate; Chondroitin 4-sulfate; Heparan sulfate; (GlcA)2 (GlcNAc)2; (GlcA)1 (GlcNAc)2; DWA-2; (Gal)1 (GlcNAc)1 (S)1; (Gal)2 (GlcNAc)2 (S)3; (Gal)2 (GlcNAc)2 (S)2; (GlcA)1 (GlcNAc)1; (GlcA)1 (GlcNAc)1 (S)1; (GlcA)1 (GlcNAc)1; Hyaluronic acid; (GalNAc)2 (GlcA)1 (S)2; (GlcA)2 (GlcN)1 (GlcNAc)1 (LIdoA)1 (S)4; (GlcA)2 (GlcN)1 (GlcNAc)1 (LIdoA)1 (S)3; (GlcA)2 (GlcN)1 (GlcNAc)1 (S)3; (GlcA)2 (GlcN)1 (GlcNAc)1 (S)2; (GlcA)2 (GlcNAc)2 (S)2; (GlcA)2 (GlcNAc)1 (S)2; (GlcA)2 (GlcNAc)1 (S)1; (GalNAc)2 (GlcA)1 (LIdoA)1 (S)3; (GalNAc)2 (GlcA)1 (LIdoA)1 (S)2; (GalNAc)2 (GlcA)1 (S)1; (Gal)1 (GlcNAc)2 (S)2; (Gal)1 (GlcNAc)2 (S)1

Modules complete in this genome:
Dermatan sulfate degradation (M00076)
Chondroitin sulfate degradation (M00077)
Heparan sulfate degradation (M00078)
Keratan sulfate degradation (M00079)

Related pathways:
Glycosaminoglycan biosynthesis - chondroitin sulfate / dermatan sulfate; Glycosaminoglycan biosynthesis - keratan sulfate; Glycosaminoglycan biosynthesis - heparan sulfate / heparin
